Molybdopterin biosynthesis in Halogeometricum borinquense DSM 11551

Genome GCF_000172995.2 (Euryarchaeota); 10 of 12 orthologous groups present.

- ModA, ABC-type molybdate transport system, periplasmic component (COG0725): HBOR_RS09475 (WP_006057013.1, 362 aa)
- MoaA, GTP 3',8-cyclase MoaA (COG2896; EC 4.1.99.22): HBOR_RS06085 (WP_006054074.1, 319 aa)
  GTP + AH2 + S-adenosyl-L-methionine = (8S)-3',8-cyclo-7,8-dihydroguanosine 5'-triphosphate + 5'-deoxyadenosine + L-methionine + A + H(+)
- MoaC, Molybdenum cofactor biosynthesis enzyme MoaC (COG0315; EC 4.6.1.17): HBOR_RS09085 (WP_006057092.1, 177 aa)
  (8S)-3',8-cyclo-7,8-dihydroguanosine 5'-triphosphate = cyclic pyranopterin phosphate + diphosphate
- MoaE, Molybdopterin synthase catalytic subunit MoaE (COG0314; EC 2.8.1.12): HBOR_RS02240 (WP_006055365.1, 261 aa)
  2 [molybdopterin-synthase sulfur-carrier protein]-C-terminal-Gly-aminoethanethioate + cyclic pyranopterin phosphate + H2O = molybdopterin + 2 [molybdopterin-synthase sulfur-carrier protein]-C-terminal Gly-Gly + 2 H(+)
- MoaD, Molybdopterin synthase sulfur carrier subunit MoaD (COG1977; EC 2.8.1.12): HBOR_RS02950 (WP_049890435.1, 94 aa), HBOR_RS04615 (WP_006053777.1, 102 aa)
  2 [molybdopterin-synthase sulfur-carrier protein]-C-terminal-Gly-aminoethanethioate + cyclic pyranopterin phosphate + H2O = molybdopterin + 2 [molybdopterin-synthase sulfur-carrier protein]-C-terminal Gly-Gly + 2 H(+)
- MobA, Molybdopterin-guanine dinucleotide biosynthesis protein A (COG0746; EC 2.7.7.77): HBOR_RS11115 (WP_006056681.1, 208 aa)
  Mo-molybdopterin + GTP + H(+) = Mo-molybdopterin guanine dinucleotide + diphosphate
- MobB, Molybdopterin-guanine dinucleotide biosynthesis adapter protein (COG1763): HBOR_RS02240 (WP_006055365.1, 261 aa)
- ThiF, Molybdopterin biosynthesis adenylyltransferase (COG0476; EC 2.7.7.80): HBOR_RS12815 (WP_006056334.1, 269 aa)
  [molybdopterin-synthase sulfur-carrier protein]-C-terminal Gly-Gly + ATP + H(+) = [molybdopterin-synthase sulfur-carrier protein]-C-terminal Gly-Gly-AMP + diphosphate
- MoeA, Molybdopterin Mo-transferase (COG0303; EC 2.10.1.1): HBOR_RS03465 (WP_006055114.1, 425 aa), HBOR_RS03470 (WP_006055113.1, 647 aa)
  adenylyl-molybdopterin + molybdate = Mo-molybdopterin + AMP + H(+)
- MoaB, Molybdopterin adenylyltransferase MoaB/MogA (COG0521; EC 2.7.7.75): HBOR_RS04480 (WP_006053749.1, 229 aa)
  molybdopterin + ATP + H(+) = adenylyl-molybdopterin + diphosphate
Not found in this genome: ModB (COG4149), ModC (COG4148)
